Protein sumoylation in Trichoplax adhaerens

Class: Protein modification. Proteins placed by automatic annotation (unreviewed entries).

Other members. Genes: TRIADDRAFT_54339 (B3RRR7), TRIADDRAFT_24020 (B3RVP5), TRIADDRAFT_60175 (B3S7I2)
